# Solute transport > porins

Organism: Solanum tuberosum
Source: MapMan bin assignment (PLAZA 5.0)

Solute transport > porins > voltage-gated anion channel (VDAC) (6):
- LOC102577832 (mitochondrial outer membrane protein porin of 34 kDa-like)
- LOC102580103 (mitochondrial outer membrane protein porin of 34 kDa-like)
- LOC102583846 (mitochondrial outer membrane protein porin of 36 kDa-like)
- LOC102596232 (mitochondrial outer membrane protein porin 2)
- LOC102603136 (mitochondrial outer membrane protein porin of 36 kDa-like)
- pom30

Solute transport > porins > outer membrane porin (OEP21) (1):
LOC102579264

Solute transport > porins > outer membrane porin (OEP23) (1):
- LOC102582138 (UPF0548 protein At2g17695-like)

Solute transport > porins > outer membrane porin (OEP24) (3):
- LOC102584345 (outer envelope pore protein 24A, chloroplastic)
- LOC102595398 (outer envelope pore protein 24A, chloroplastic-like)
- PGSC0003DMG400012687

Solute transport > porins > outer membrane porin (OEP37) (1):
LOC102590905

Solute transport > porins > outer membrane porin (OEP40) (3):
LOC107062962, LOC102595892, LOC102604678

Identifier: 24.4
Parent bin: Solute transport
Child terms with annotated genes: Solute transport > porins > voltage-gated anion channel (VDAC) (6); Solute transport > porins > outer membrane porin (OEP21) (1); Solute transport > porins > outer membrane porin (OEP23) (1); Solute transport > porins > outer membrane porin (OEP24) (3); Solute transport > porins > outer membrane porin (OEP37) (1); Solute transport > porins > outer membrane porin (OEP40) (3)
